Organism: Acer truncatum
Source: MapMan bin assignment (PLAZA 5.0)

Genes assigned to this bin (4):
Atru.chr5.1792, Atru.chr2.2387, Atru.chr10.1032, Atru.chr5.1799

MapMan bin: DNA damage response > homologous recombination repair (HR) > BRCA1-BARD1 DNA-damage response heterodimer > component BRCA1/BARD1
Identifier: 14.3.1.1
Parent bin: DNA damage response > homologous recombination repair (HR) > BRCA1-BARD1 DNA-damage response heterodimer
